Serine biosynthesis in Thermobifida fusca UPMC 901

Genome GCF_015034585.1 (Actinomycetota); 4 of 4 orthologous groups present.

- SerA, Phosphoglycerate dehydrogenase (COG0111; EC 1.1.1.95): IM867_RS07410 (WP_011291061.1, 528 aa), IM867_RS15885 (WP_104612615.1, 345 aa), IM867_RS15905 (WP_011292686.1, 303 aa)
  (2R)-3-phosphoglycerate + NAD(+) = 3-phosphooxypyruvate + NADH + H(+)
- SerC, Phosphoserine aminotransferase (COG1932; EC 2.6.1.52): IM867_RS05510 (WP_011290693.1, 373 aa)
  (1) O-phospho-L-serine + 2-oxoglutarate = 3-phosphooxypyruvate + L-glutamate. (2) 4-(phosphooxy)-L-threonine + 2-oxoglutarate = (R)-3-hydroxy-2-oxo-4-phosphooxybutanoate + L-glutamate
- SerB, Phosphoserine phosphatase (COG0560; EC 3.1.3.3): IM867_RS01820 (WP_264674523.1, 241 aa), IM867_RS04945 (WP_227480977.1, 409 aa)
  (1) O-phospho-L-serine + H2O = L-serine + phosphate. (2) O-phospho-D-serine + H2O = D-serine + phosphate
- GlyA, Glycine/serine hydroxymethyltransferase (COG0112; EC 2.1.2.1): IM867_RS16370 (WP_011292776.1, 423 aa)
  (6R)-5,10-methylene-5,6,7,8-tetrahydrofolate + glycine + H2O = (6S)-5,6,7,8-tetrahydrofolate + L-serine
